Organism: Desulfosporosinus metallidurans. Proteins placed by automatic annotation (unreviewed entries).

Sub-pathway: L-leucine from 3-methyl-2-oxobutanoate
Step 1 of 4: 2-isopropylmalate synthase (EC 2.3.3.13). Genes: leuA (DSOL_3940, A0A1Q8QMZ2)
  3-methyl-2-oxobutanoate + acetyl-CoA + H2O = (2S)-2-isopropylmalate + CoA + H(+) [RHEA:21524]
Step 2 of 4: 3-isopropylmalate dehydratase (EC 4.2.1.33). Genes: leuC (DSOL_1369, A0A1Q8QZ19), leuC (DSOL_1204, A0A1Q8QZG2), leuD (DSOL_1203, A0A1Q8QZJ0)
  (2R,3S)-3-isopropylmalate = (2S)-2-isopropylmalate [RHEA:32287]
Step 3 of 4: 3-isopropylmalate dehydrogenase (EC 1.1.1.85). Genes: leuB (DSOL_1202, A0A1Q8QZL6)
  (2R,3S)-3-isopropylmalate + NAD(+) = 4-methyl-2-oxopentanoate + CO2 + NADH [RHEA:32271]
Step 4 of 4: branched-chain-amino-acid transaminase (EC 2.6.1.42). Genes: ilvE (DSOL_1208, A0A1Q8QZG9)
  L-isoleucine + 2-oxoglutarate = (S)-3-methyl-2-oxopentanoate + L-glutamate [RHEA:24801]
  L-valine + 2-oxoglutarate = 3-methyl-2-oxobutanoate + L-glutamate [RHEA:24813]
  L-leucine + 2-oxoglutarate = 4-methyl-2-oxopentanoate + L-glutamate [RHEA:18321]

Pathway: L-leucine biosynthesis (amino-acid biosynthesis) in Desulfosporosinus metallidurans.
